EMBL GEMs Borrelia turicatae 91E135: Cell Envelope Biosynthesis
Organism: Borrelia turicatae 91E135
20 reactions and 13 genes.
The model file names no subsystems; reactions are grouped by the subsystem or pathway that their identifiers have in BiGG, VMH, KEGG or MetaCyc, so a group may be only a fragment of its pathway.

reaction | equation | compartment | EC | gene rule | PMID
ALAALAr: D-alanine-D-alanine ligase (reversible) | 2 D-Alanine + ATP <=> ADP + D-Alanyl-D-alanine + H+ + Phosphate | cytosol | 6.3.2.4 | WP_011772155.1 | -
UGMDDS: UDP-N-acetylmuramoyl-L-alanyl-D-glutamyl-meso-2,6-diaminopimeloyl-D-alanyl-D-alanine synthetase | D-Alanyl-D-alanine + ATP + UDP-N-acetylmuramoyl-L-alanyl-D-gamma-glutamyl-meso-2,6-diaminopimelate => ADP + H+ + Phosphate + UDP-N-acetylmuramoyl-L-alanyl-D-glutamyl-meso-2,6-diaminopimeloyl-D-alanyl-D-alanine | cytosol | 6.3.2.10 | WP_011772261.1 | -
PAPPT3: Phospho-N-acetylmuramoyl-pentapeptide-transferase (meso-2,6-diaminopimelate) | Undecaprenyl phosphate + UDP-N-acetylmuramoyl-L-alanyl-D-glutamyl-meso-2,6-diaminopimeloyl-D-alanyl-D-alanine => Undecaprenyl-diphospho-N-acetylmuramoyl-L-alanyl-D-glutamyl-meso-2,6-diaminopimeloyl-D-alanyl-D-alanine + UMP | cytosol | 2.7.8.13 | WP_011772260.1 | -
UAGPT3: UDP-N-acetylglucosamine-N-acetylmuramyl-(pentapeptide)pyrophosphoryl-undecaprenol N-acetylglucosamine transferase | UDP-N-acetyl-D-glucosamine + Undecaprenyl-diphospho-N-acetylmuramoyl-L-alanyl-D-glutamyl-meso-2,6-diaminopimeloyl-D-alanyl-D-alanine => H+ + Undecaprenyl-diphospho-N-acetylmuramoyl-(N-acetylglucosamine)-L-ala-D-glu-meso-2,6-diaminopimeloyl-D-ala-D-ala + UDP | cytosol | 2.4.1.227 | WP_011772698.1 | -
FACOAE160: Fatty-acid-CoA thioesterase (hexadecanoate) | H2O + Palmitoyl-CoA (n-C16:0CoA) => Coenzyme A + H+ + Hexadecanoate (n-C16:0) | cytosol | 3.1.2.22 | - | -
FACOAL141t2pp: Fatty-acid-CoA ligase (tetradecenoate transport via vectoral Co-A coupling) | ATP [cytosol] + Coenzyme A [cytosol] + H+ [periplasm] + Tetradecenoate (n-C14:1) [periplasm] => AMP [cytosol] + H+ [cytosol] + Diphosphate [cytosol] + Tetradecenoyl-CoA (n-C14:1CoA) [cytosol] | several | - | - | -
FACOAE141: Fatty-acid-CoA thioesterase (tetradecenoate) | H2O + Tetradecenoyl-CoA (n-C14:1CoA) => Coenzyme A + H+ + Tetradecenoate (n-C14:1) | cytosol | - | - | -
FACOAL161t2pp: Fatty-acid-CoA ligase (hexadecenoate transport via vectoral Co-A coupling) | ATP [cytosol] + Coenzyme A [cytosol] + H+ [periplasm] + Hexadecenoate (n-C16:1) [periplasm] => AMP [cytosol] + H+ [cytosol] + Hexadecenoyl-CoA (n-C16:1CoA) [cytosol] + Diphosphate [cytosol] | several | - | - | -
FACOAE161: Fatty-acid-CoA thioesterase (hexadecenoate) | H2O + Hexadecenoyl-CoA (n-C16:1CoA) => Coenzyme A + H+ + Hexadecenoate (n-C16:1) | cytosol | - | - | -
GALUi: UTP-glucose-1-phosphate uridylyltransferase (irreversible) | D-Glucose 1-phosphate + H+ + UTP => Diphosphate + UDPglucose | cytosol | 2.7.7.9 | WP_011772162.1 or WP_049752282.1 | -
GLUR: Glutamate racemase | D-Glutamate <=> L-Glutamate | cytosol | 5.1.1.3 | WP_011772060.1 | -
UAGDP: UDP-N-acetylglucosamine diphosphorylase | N-Acetyl-D-glucosamine 1-phosphate + H+ + UTP => Diphosphate + UDP-N-acetyl-D-glucosamine | cytosol | 2.7.7.23 | - | -
UAGCVT: UDP-N-acetylglucosamine 1-carboxyvinyltransferase | Phosphoenolpyruvate + UDP-N-acetyl-D-glucosamine => Phosphate + UDP-N-acetyl-3-O-(1-carboxyvinyl)-D-glucosamine | cytosol | 2.5.1.7 | WP_041178482.1 | -
UAPGR: UDP-N-acetylenolpyruvoylglucosamine reductase | H+ + Nicotinamide adenine dinucleotide phosphate - reduced + UDP-N-acetyl-3-O-(1-carboxyvinyl)-D-glucosamine => Nicotinamide adenine dinucleotide phosphate + UDP-N-acetylmuramate | cytosol | 1.3.1.98 | WP_011772539.1 | -
UAMAS: UDP-N-acetylmuramoyl-L-alanine synthetase | L-Alanine + ATP + UDP-N-acetylmuramate => ADP + H+ + Phosphate + UDP-N-acetylmuramoyl-L-alanine | cytosol | 6.3.2.8 | WP_011772751.1 | -
UAMAGS: UDP-N-acetylmuramoyl-L-alanyl-D-glutamate synthetase | ATP + D-Glutamate + UDP-N-acetylmuramoyl-L-alanine => ADP + H+ + Phosphate + UDP-N-acetylmuramoyl-L-alanyl-D-glutamate | cytosol | 6.3.2.9 | WP_011772527.1 | -
UAAGDS: UDP-N-acetylmuramoyl-L-alanyl-D-glutamyl-meso-2,6-diaminopimelate synthetase | Meso-2,6-Diaminoheptanedioate + ATP + UDP-N-acetylmuramoyl-L-alanyl-D-glutamate => ADP + H+ + Phosphate + UDP-N-acetylmuramoyl-L-alanyl-D-gamma-glutamyl-meso-2,6-diaminopimelate | cytosol | 6.3.2.13 | WP_041178425.1 | -
UDCPDP: Undecaprenyl-diphosphatase | H2O + Undecaprenyl diphosphate => H+ + Phosphate + Undecaprenyl phosphate | cytosol | - | WP_041178435.1 | -
UDCPDPex: Undecaprenyl-diphosphatase (periplasm) | H2O + Undecaprenyl diphosphate => H+ + Phosphate + Undecaprenyl phosphate | extracellular space | - | WP_041178435.1 | -
UDCPPtexi: Undecaprenyl phosphate transport (external to cytoplasm) | Undecaprenyl phosphate [extracellular space] => Undecaprenyl phosphate [cytosol] | several | - | - | -

Genes: WP_011772155.1, WP_011772162.1, WP_049752282.1, WP_011772060.1, WP_011772260.1, WP_041178425.1, WP_041178482.1, WP_011772698.1, WP_011772527.1, WP_011772751.1, WP_011772539.1, WP_041178435.1, WP_011772261.1